Organism: Venustampulla echinocandica. Proteins placed by automatic annotation (unreviewed entries).

Member: 4-hydroxybenzoate polyprenyltransferase (EC 2.5.1.39). Genes: BP5553_03396 (A0A370TU47)
  an all-trans-polyprenyl diphosphate + 4-hydroxybenzoate = a 4-hydroxy-3-(all-trans-polyprenyl)benzoate + diphosphate [RHEA:44504]

Pathway: terpenoid biosynthesis (secondary metabolite biosynthesis) in Venustampulla echinocandica.
